Path2Models BMID000000141714: genome-scale metabolic model of Anoxybacillus flavithermus (strain DSM 21510 / WK1)
Generated automatically from KEGG and MetaCyc with the SuBliMinaL Toolbox for the Path2Models project (PMID 24180668). The file also holds 1688 placeholder transport steps without genes, one for each metabolite, which are not listed.

The model has 1753 reactions, 3313 metabolites and 1324 genes. Metabolites by compartment: intracellular 1640, extracellular 1640, biomass 33.
The model assigns no subsystems; reactions are grouped by the KEGG pathway of their KEGG reaction, so a group may be only a fragment of its pathway. Arrows are two-way because the pipeline did not curate directions.

Subsystems (reactions, genes):
- Reactions with no subsystem: 687, 511
- Purine metabolism: 86, 108
- Pyrimidine metabolism: 71, 81
- Porphyrin and chlorophyll metabolism: 50, 61
- Arginine and proline metabolism: 49, 73
- Cysteine and methionine metabolism: 48, 57
- Glycolysis / Gluconeogenesis: 45, 68
- Pyruvate metabolism: 45, 73
- Fatty acid biosynthesis: 37, 23
- Alanine, aspartate and glutamate metabolism: 31, 53
- Glycine, serine and threonine metabolism: 30, 52
- Carbon fixation pathways in prokaryotes: 30, 56
- Amino sugar and nucleotide sugar metabolism: 29, 41
- Phenylalanine, tyrosine and tryptophan biosynthesis: 29, 38
- Starch and sucrose metabolism: 28, 34
- Glyoxylate and dicarboxylate metabolism: 28, 38
- Methane metabolism: 27, 40
- One carbon pool by folate: 27, 25
- Citrate cycle (TCA cycle): 26, 33
- Butanoate metabolism: 26, 35
- Folate biosynthesis: 26, 23
- Valine, leucine and isoleucine degradation: 25, 29
- Glycerophospholipid metabolism: 25, 34
- Aminoacyl-tRNA biosynthesis: 25, 49
- Valine, leucine and isoleucine biosynthesis: 24, 24
- Pentose phosphate pathway: 23, 31
- Carbon fixation in photosynthetic organisms: 20, 30
- Pantothenate and CoA biosynthesis: 20, 30
- Lysine biosynthesis: 19, 26
- Nicotinate and nicotinamide metabolism: 19, 21
- Fatty acid degradation: 18, 30
- Terpenoid backbone biosynthesis: 18, 25
- Fructose and mannose metabolism: 17, 20
- Galactose metabolism: 16, 14
- Propanoate metabolism: 16, 24
- Phenylalanine metabolism: 16, 14
- Biotin metabolism: 16, 17
- Peptidoglycan biosynthesis: 15, 24
- Thiamine metabolism: 15, 18
- Ubiquinone and other terpenoid-quinone biosynthesis: 14, 16
- Histidine metabolism: 14, 33
- Fatty acid elongation: 13, 9
- Sulfur metabolism: 13, 18
- Benzoate degradation: 11, 16
- Tryptophan metabolism: 11, 20
- Selenocompound metabolism: 11, 14
- Glutathione metabolism: 10, 12
- Nitrogen metabolism: 10, 20
- Tyrosine metabolism: 10, 13
- Riboflavin metabolism: 10, 10
- Aminobenzoate degradation: 9, 7
- alpha-Linolenic acid metabolism: 9, 7
- Vitamin B6 metabolism: 9, 7
- Pentose and glucuronate interconversions: 8, 16
- Cyanoamino acid metabolism: 8, 11
- Glycerolipid metabolism: 8, 26
- Biosynthesis of unsaturated fatty acids: 7, 11
- beta-Alanine metabolism: 7, 11
- Carotenoid biosynthesis: 7, 3
- Lysine degradation: 6, 13
- D-Glutamine and D-glutamate metabolism: 6, 23
- Chloroalkane and chloroalkene degradation: 6, 8
- Steroid degradation: 6, 1
- Inositol phosphate metabolism: 5, 4
- C5-Branched dibasic acid metabolism: 5, 10
- Tropane, piperidine and pyridine alkaloid biosynthesis: 5, 5
- Phenylpropanoid biosynthesis: 5, 2
- Ascorbate and aldarate metabolism: 4, 10
- Taurine and hypotaurine metabolism: 4, 12
- Glucosinolate biosynthesis: 4, 4
- Xylene degradation: 4, 3
- Streptomycin biosynthesis: 4, 4
- Lipoic acid metabolism: 4, 4
- Geraniol degradation: 3, 2
- Retinol metabolism: 3, 3
- Synthesis and degradation of ketone bodies: 2, 3
- Novobiocin biosynthesis: 2, 4
- Isoquinoline alkaloid biosynthesis: 2, 2
- Dioxin degradation: 2, 3
- D-Alanine metabolism: 2, 3
- Arachidonic acid metabolism: 2, 1
- Naphthalene degradation: 2, 3
- Chlorocyclohexane and chlorobenzene degradation: 2, 1
- Biosynthesis of siderophore group nonribosomal peptides: 1, 2
- Caprolactam degradation: 1, 4
- Benzoxazinoid biosynthesis: 1, 3
- Butirosin and neomycin biosynthesis: 1, 1
- Tetracycline biosynthesis: 1, 6
- Aflatoxin biosynthesis: 1, 6
- Zeatin biosynthesis: 1, 1
- Biosynthesis of ansamycins: 1, 1
- Limonene and pinene degradation: 1, 4
- Ethylbenzene degradation: 1, 1
- Bisphenol degradation: 1, 1
- Linoleic acid metabolism: 1, 1
- Toluene degradation: 1, 4
- Sesquiterpenoid and triterpenoid biosynthesis: 1, 0
- Insect hormone biosynthesis: 1, 0
- Polycyclic aromatic hydrocarbon degradation: 1, 0
- Clavulanic acid biosynthesis: 1, 1
- D-Arginine and D-ornithine metabolism: 1, 0

Biomass reaction BIOMASS_REACTION: glycine + L-tyrosine zwitterion + L-aspartate(1-) + L-lysinium(1+) + L-threonine zwitterion + L-isoleucine zwitterion + L-leucine zwitterion + L-valine zwitterion + L-argininium(1+) + L-asparagine zwitterion + glutamate(1-) + L-glutamine zwitterion + L-proline + L-histidine zwitterion + L-alanine zwitterion + L-serine + L-cysteine zwitterion + L-methionine zwitterion + L-phenylalanine + L-tryptophan zwitterion + AMP + GMP(3-) + CMP + UMP(2-) + dAMP + dGMP(2-) + dCMP(2-) + dTMP + glycogen + ATP => ADP + phosphate + biomass